Polyketide sugar unit biosynthesis - Gamma proteobacterium HdN1
KEGG pathway gpb00523
Organism: Gamma proteobacterium HdN1 (Prokaryotes > Bacteria > other Gammaproteobacteria > unclassified Gammaproteobacteria)
Genes are placed on KEGG's reference pathway by orthology. The organism may not use every step.
Class: Metabolism > Metabolism of terpenoids and polyketides

[dTDP-L-Rha biosynthesis, Glc-1P => dTDP-L-Rha (module M00793, complete in this genome)]
1. D-Glucose 1-phosphate => dTDP-glucose. dTTP + D-Glucose 1-phosphate <=> Diphosphate + dTDP-glucose (R02328, EC 2.7.7.24). Catalysed by glucose-1-phosphate thymidylyltransferase: rmlA (HDN1F_06870).
2. dTDP-glucose => dTDP-4-oxo-6-deoxy-D-glucose. dTDP-glucose <=> dTDP-4-oxo-6-deoxy-D-glucose + H2O (R06513, EC 4.2.1.46). Catalysed by dTDP-glucose 4,6-dehydratase: rmlB (HDN1F_06850).
3. dTDP-4-oxo-6-deoxy-D-glucose <=> dTDP-4-dehydro-beta-L-rhamnose (R06514, EC 5.1.3.13). Catalysed by dTDP-4-dehydrorhamnose 3,5-epimerase: rmlC (HDN1F_06890), HDN1F_26600.
4. dTDP-4-dehydro-beta-L-rhamnose => dTDP-L-rhamnose. dTDP-L-rhamnose + NADP+ <=> dTDP-4-dehydro-beta-L-rhamnose + NADPH + H+ (R02777, EC 1.1.1.133). Catalysed by dTDP-4-dehydrorhamnose reductase: rmlD (HDN1F_06860).

[Compounds on the reference map, across all species]
D-Glucose 1-phosphate; dTDP-4-dehydro-beta-L-rhamnose; dTDP-glucose; dTDP-6-deoxy-beta-L-talose; dTDP-L-rhamnose; dTDP-4-amino-4,6-dideoxy-D-glucose; dTDP-D-glucuronate; dTDP-3,4-dioxo-2,6-dideoxy-D-glucose; dTDP-D-fucose; dTDP-4-dimethylamino-4,6-dideoxy-5-C-methyl-D-allose; dTDP-4-oxo-5-C-methyl-L-rhamnose; dTDP-4-amino-4,6-dideoxy-5-C-methyl-D-allose; dTDP-4-oxo-6-deoxy-D-glucose; dTDP-3-oxo-6-deoxy-D-glucose; dTDP-3-oxo-4,6-dideoxy-D-glucose; dTDP-3-amino-3,4,6-trideoxy-D-glucose; dTDP-D-desosamine; dTDP-6-deoxy-D-allose; dTDP-3-methyl-4-oxo-2,6-dideoxy-L-allose; dTDP-L-mycarose; Maltol; dTDP-L-megosamine; dTDP-L-olivose; dTDP-L-oleandrose; dTDP-4-oxo-2,6-dideoxy-D-glucose; dTDP-3-amino-3,6-dideoxy-D-glucose; dTDP-4-oxo-6-deoxy-D-allose; dTDP-4-oxo-2,6-dideoxy-L-mannose; dTDP-4-oxo-2,6-dideoxy-D-allose; dTDP-D-mycaminose; dTDP-3-amino-2,3,6-trideoxy-4-keto-D-glucose; dTDP-5-dimethyl-L-lyxose; dTDP-3-oxo-2,6-dideoxy-D-glucose; dTDP-2,6-dideoxy-D-kanosamine; dTDP-D-angolosamine; dTDP-4-oxo-2,3,6-trideoxy-D-glucose; dTDP-4-amino-2,3,4,6-tetradeoxy-D-glucose; dTDP-D-forosamine; dTDP-3-methyl-4-oxo-2,6-dideoxy-D-glucose; dTDP-3-amino-3,6-dideoxy-alpha-D-galactopyranose; dTDP-3-dimethylamino-3,6-dideoxy-alpha-D-galactopyranose; dTDP-3-dehydro-6-deoxy-alpha-D-galactopyranose; dTDP-3-acetamido-3,6-dideoxy-alpha-D-galactopyranose; dTDP-alpha-D-fucofuranose; dTDP-3-O-methyl-4-oxo-2,6-dideoxy-L-mannose; dTDP-3-N,N-dimethylamino-2,3,6-trideoxy-4-keto-D-glucose; dTDP-3-N,N-dimethylamino-4-oxo-2,3,6-trideoxy-L-allose; dTDP-4-hydroxyamino-4,6-dideoxy-alpha-D-glucose; dTDP-4-deoxy-4-thio-alpha-D-digitoxose; dTDP-3-O-methyl-beta-L-rhamnose; dTDP-4-oxo-alpha-D-xylose; dTDP-4-oxo-2-deoxy-alpha-D-pentos-2-ene; dTDP-4-oxo-2-deoxy-beta-L-xylose; dTDP-4-amino-2,4-dideoxy-beta-L-xylose; dTDP-4-methylamino-2,4-dideoxy-beta-L-xylose; dTDP-4-ethylamino-3-O-methyl-2,4-dideoxy-L-threo-pentopyranose; dTDP-3-methyl-4-oxo-alpha-D-ribopyranose; dTDP-madurosamine

[Modules complete in this genome]
* dTDP-L-Rha biosynthesis, Glc-1P => dTDP-L-Rha (M00793)

[Related pathways]
* Novobiocin biosynthesis; Amino sugar and nucleotide sugar metabolism; Streptomycin biosynthesis
